Organism: Pseudoduganella namucuonensis. Proteins placed by automatic annotation (unreviewed entries).

Member: ethanolamine ammonia-lyase (EC 4.3.1.7). Genes: eutC (SAMN05216552_103780, A0A1I7LTU6), eutB (SAMN05216552_103781, A0A1I7LTZ5)
  ethanolamine = acetaldehyde + NH4(+) [RHEA:15313]

Pathway: ethanolamine degradation (amine and polyamine degradation) in Pseudoduganella namucuonensis.
